ecModel_batch_improved (Yeast-Species-GEMs, ec_Lachancea_thermotolerans_GEM): Fructose and mannose metabolism
Organism: Lachancea thermotolerans
35 reactions and 18 genes.

1. D-sorbitol dehydrogenase (D-fructose producing) (r_0323), EC 1.1.1.14
   D-glucitol + NAD → D-fructose + H+ + NADH  (cytoplasm)
   Genes: C5DNQ4_LACTC

2. hexokinase (D-fructose:ATP) (arm) (arm_r_0533)
   ATP + D-fructose → pmet_r_0533  (cytoplasm)
   Genes: C5DFN3_LACTC or C5DLG0_LACTC

3. hexokinase (D-fructose:ATP) (No1) (r_0533No1)
   pmet_r_0533 + 4.9781e-06 prot_C5DFN3 → ADP + D-fructose 6-phosphate + H+  (cytoplasm)
   Genes: C5DFN3_LACTC

4. 6-phosphofructo-2-kinase (r_0090), EC 2.7.1.105
   ATP + D-fructose 6-phosphate → ADP + beta-D-fructose 2,6-bisphosphate + H+  (cytoplasm)
   Genes: C5DML4_LACTC or C5DJU8_LACTC

5. fructose-2,6-bisphosphate 2-phosphatase (r_0448), EC 3.1.3.46
   beta-D-fructose 2,6-bisphosphate + H2O → D-fructose 6-phosphate + phosphate  (cytoplasm)
   Genes: C5DNJ9_LACTC or C5DKJ1_LACTC

6. phosphofructokinase (arm) (arm_r_0886)
   ATP + D-fructose 6-phosphate → pmet_r_0886  (cytoplasm)
   Genes: C5DCN7_LACTC or C5DBW5_LACTC

7. phosphofructokinase (No1) (r_0886No1)
   pmet_r_0886 + 7.7809e-07 prot_C5DCN7 → ADP + D-fructose 1,6-bisphosphate + H+  (cytoplasm)
   Genes: C5DCN7_LACTC

8. fructose-bisphosphatase (r_0449), EC 3.1.3.11
   D-fructose 1,6-bisphosphate + H2O → D-fructose 6-phosphate + phosphate  (cytoplasm)
   Genes: C5DFB7_LACTC

9. mannose-6-phosphate isomerase (reversible) (No1) (r_0723_REVNo1)
   D-fructose 6-phosphate + 1.9701e-06 prot_C5DJ34 → D-mannose 6-phosphate  (cytoplasm)
   Genes: C5DJ34_LACTC

10. mannose-6-phosphate isomerase (No1) (r_0723No1)
   D-mannose 6-phosphate + 1.3889e-05 prot_C5DJ34 → D-fructose 6-phosphate  (cytoplasm)
   Genes: C5DJ34_LACTC

11. phosphomannomutase (reversible) (No1) (r_0902_REVNo1)
   D-mannose 6-phosphate + 2.775e-05 prot_C5DNR1 → D-mannose 1-phosphate  (cytoplasm)
   Genes: C5DNR1_LACTC

12. mannose-1-phosphate guanylyltransferase (r_0722), EC 2.7.7.13
   D-mannose 1-phosphate + GTP + H+ → diphosphate + GDP-alpha-D-mannose  (cytoplasm)
   Genes: C5DFC2_LACTC

13. phosphomannomutase (No1) (r_0902No1)
   D-mannose 1-phosphate + 6.3131e-05 prot_C5DNR1 → D-mannose 6-phosphate  (cytoplasm)
   Genes: C5DNR1_LACTC

14. fructose-bisphosphate aldolase (No1) (r_0450No1)
   D-fructose 1,6-bisphosphate + 4.3066e-06 prot_C5DGT9 → dihydroxyacetone phosphate + glyceraldehyde 3-phosphate  (cytoplasm)
   Genes: C5DGT9_LACTC

15. triose-phosphate isomerase (No1) (r_1054No1)
   dihydroxyacetone phosphate + 5.5556e-07 prot_C5DDZ8 → glyceraldehyde 3-phosphate  (cytoplasm)
   Genes: C5DDZ8_LACTC

16. fructose-bisphosphate aldolase (reversible) (No1) (r_0450_REVNo1)
   dihydroxyacetone phosphate + glyceraldehyde 3-phosphate + 0.13889 prot_C5DGT9 → D-fructose 1,6-bisphosphate  (cytoplasm)
   Genes: C5DGT9_LACTC

17. triose-phosphate isomerase (reversible) (No1) (r_1054_REVNo1)
   glyceraldehyde 3-phosphate + 1.6633e-08 prot_C5DDZ8 → dihydroxyacetone phosphate  (cytoplasm)
   Genes: C5DDZ8_LACTC

18. D-fructose 1-phosphate D-glyceraldehyde-3-phosphate-lyase (reversible) (No1) (r_0322_REVNo1)
   D-glyceraldehyde + dihydroxyacetone phosphate + 0.13889 prot_C5DGT9 → D-fructose 1-phosphate  (cytoplasm)
   Genes: C5DGT9_LACTC

19. D-fructose 1-phosphate D-glyceraldehyde-3-phosphate-lyase (No1) (r_0322No1)
   D-fructose 1-phosphate + 4.5687e-05 prot_C5DGT9 → D-glyceraldehyde + dihydroxyacetone phosphate  (cytoplasm)
   Genes: C5DGT9_LACTC

20. sedoheptulose 1,7-bisphosphate D-glyceraldehyde-3-phosphate-lyase (reversible) (No1) (r_0990_REVNo1)
   D-erythrose 4-phosphate + dihydroxyacetone phosphate + 0.13889 prot_C5DGT9 → sedoheptulose 1,7-bisphosphate  (cytoplasm)
   Genes: C5DGT9_LACTC

21. sedoheptulose 1,7-bisphosphate D-glyceraldehyde-3-phosphate-lyase (No1) (r_0990No1)
   sedoheptulose 1,7-bisphosphate + 0.092593 prot_C5DGT9 → D-erythrose 4-phosphate + dihydroxyacetone phosphate  (cytoplasm)
   Genes: C5DGT9_LACTC

22. phosphofructokinase (No2) (r_0886No2)
   pmet_r_0886 + 7.7809e-07 prot_C5DBW5 → ADP + D-fructose 1,6-bisphosphate + H+  (cytoplasm)
   Genes: C5DBW5_LACTC

23. hexokinase (D-fructose:ATP) (No2) (r_0533No2)
   pmet_r_0533 + 4.9781e-06 prot_C5DLG0 → ADP + D-fructose 6-phosphate + H+  (cytoplasm)
   Genes: C5DLG0_LACTC

24. dihydroxyacetone kinase (r_0354), EC 2.7.1.28, 2.7.1.29
   ATP + glycerone → ADP + dihydroxyacetone phosphate + H+  (cytoplasm)
   Genes: C5DC67_LACTC or C5DFM9_LACTC

25. L-sorbitol dehydrogenase (L-sorbose-producing) (r_0691), EC 1.1.1.14
   L-glucitol + NAD → H+ + L-sorbose + NADH  (cytoplasm)
   Genes: C5DNQ4_LACTC

26. hexokinase (D-glucose:ATP) (arm) (arm_r_0534)
   ATP + D-glucose → pmet_r_0534  (cytoplasm)
   Genes: C5DFN3_LACTC or C5DK21_LACTC or C5DLG0_LACTC

27. hexokinase (D-glucose:ATP) (No1) (r_0534No1)
   4.9781e-06 prot_C5DFN3 + pmet_r_0534 → ADP + D-glucose 6-phosphate + H+  (cytoplasm)
   Genes: C5DFN3_LACTC

28. hexokinase (D-glucose:ATP) (No2) (r_0534No2)
   pmet_r_0534 + 4.9781e-06 prot_C5DK21 → ADP + D-glucose 6-phosphate + H+  (cytoplasm)
   Genes: C5DK21_LACTC

29. hexokinase (D-glucose:ATP) (No3) (r_0534No3)
   4.9781e-06 prot_C5DLG0 + pmet_r_0534 → ADP + D-glucose 6-phosphate + H+  (cytoplasm)
   Genes: C5DLG0_LACTC

30. hexokinase (D-mannose:ATP) (arm) (arm_r_0535)
   ATP + D-mannose → pmet_r_0535  (cytoplasm)
   Genes: C5DFN3_LACTC or C5DLG0_LACTC

31. hexokinase (D-mannose:ATP) (No1) (r_0535No1)
   4.9781e-06 prot_C5DFN3 + pmet_r_0535 → ADP + D-mannose 6-phosphate + H+  (cytoplasm)
   Genes: C5DFN3_LACTC

32. hexokinase (D-mannose:ATP) (No2) (r_0535No2)
   4.9781e-06 prot_C5DLG0 + pmet_r_0535 → ADP + D-mannose 6-phosphate + H+  (cytoplasm)
   Genes: C5DLG0_LACTC

33. phosphofructokinase (s7p) (arm) (arm_r_0887)
   ATP + sedoheptulose 7-phosphate → pmet_r_0887  (cytoplasm)
   Genes: C5DCN7_LACTC or C5DBW5_LACTC

34. phosphofructokinase (s7p) (No1) (r_0887No1)
   7.7809e-07 prot_C5DCN7 + pmet_r_0887 → ADP + H+ + sedoheptulose 1,7-bisphosphate  (cytoplasm)
   Genes: C5DCN7_LACTC

35. phosphofructokinase (s7p) (No2) (r_0887No2)
   7.7809e-07 prot_C5DBW5 + pmet_r_0887 → ADP + H+ + sedoheptulose 1,7-bisphosphate  (cytoplasm)
   Genes: C5DBW5_LACTC

Genes: C5DML4_LACTC, C5DJU8_LACTC, C5DNQ4_LACTC, C5DC67_LACTC, C5DFM9_LACTC, C5DNJ9_LACTC, C5DKJ1_LACTC, C5DFB7_LACTC, C5DFC2_LACTC, C5DGT9_LACTC, C5DFN3_LACTC, C5DLG0_LACTC, C5DK21_LACTC, C5DJ34_LACTC, C5DCN7_LACTC, C5DBW5_LACTC, C5DNR1_LACTC, C5DDZ8_LACTC